Organism: Nocardia huaxiensis. Proteins placed by automatic annotation (unreviewed entries).

Sub-pathway: (S)-allantoin from urate
Step 1 of 3: factor independent urate hydroxylase (EC 1.7.3.3). Genes: pucL (H0264_26720, A0A7D6V6R3), pucL (H0264_33950, A0A7D6Z3I0), pucL (H0264_26810, A0A7D6ZEB9)
  urate + O2 + H2O = 5-hydroxyisourate + H2O2 [RHEA:21368]

Pathway: urate degradation (purine metabolism) in Nocardia huaxiensis.
